# Xylene degradation - Enterococcus raffinosus
KEGG pathway eraf00622
Organism: Enterococcus raffinosus (Prokaryotes > Bacteria > Bacilli > Enterococcus)
Derived from the reference map by orthology, which does not show that the pathway is active here.
Class: Metabolism > Xenobiotics biodegradation and metabolism

Reactions:
4-Methylbenzyl alcohol => p-Tolualdehyde. 4-Methylbenzyl alcohol + NAD+ <=> p-Tolualdehyde + NADH + H+ (R05282, EC 1.1.1.90). Catalysed by aryl-alcohol dehydrogenase: J9537_15045.
2-Methylbenzyl alcohol => 2-Methylbenzaldehyde. 2-Methylbenzyl alcohol + NAD+ <=> 2-Methylbenzaldehyde + NADH + H+ (R05348, EC 1.1.1.90). Catalysed by aryl-alcohol dehydrogenase: J9537_15045.
3-Methylbenzyl alcohol => 3-Methylbenzaldehyde. 3-Methylbenzyl alcohol + NAD+ <=> 3-Methylbenzaldehyde + NADH + H+ (R05347, EC 1.1.1.90). Catalysed by aryl-alcohol dehydrogenase: J9537_15045.
4-Methylcatechol => 2-Hydroxy-5-methyl-cis,cis-muconic semialdehyde. 4-Methylcatechol + Oxygen <=> 2-Hydroxy-5-methyl-cis,cis-muconic semialdehyde (R05295, EC 1.13.11.2). Catalysed by catechol 2,3-dioxygenase: J9537_10755, J9537_13685.
2-Hydroxy-5-methyl-cis,cis-muconate <=> 2-Oxo-5-methyl-cis-muconate (R05389, EC 5.3.2.6). Catalysed by 4-oxalocrotonate tautomerase: J9537_02655, J9537_09705.
2,3-Dihydroxytoluene => 2-Hydroxy-6-keto-2,4-heptadienoate. 2,3-Dihydroxytoluene + Oxygen <=> 2-Hydroxy-6-keto-2,4-heptadienoate (R04089, EC 1.13.11.2). Catalysed by catechol 2,3-dioxygenase: J9537_10755, J9537_13685.
